Pentose phosphate pathway in Parasutterella excrementihominis YIT 11859
Subsystem of AGORA2 Parasutterella excrementihominis YIT 11859, a genome-scale metabolic model of Parasutterella excrementihominis YIT 11859, version 2.01. It holds 9 reactions and 9 genes.
Reactions are grouped by the subsystem they have in other AGORA2 strains.

1. Sedoheptulose 1,7-bisphosphate D-glyceraldehyde-3-phosphate-lyase, EC 4.1.2.13
   Sedoheptulose 1,7-bisphosphate ⇌ Dihydroxyacetone phosphate + D-Erythrose 4-phosphate  (cytoplasm)
   Genes: g.3277.peg.2534

2. Transaldolase, EC 2.2.1.2
   Glyceraldehyde 3-phosphate + Sedoheptulose 7-phosphate ⇌ D-Erythrose 4-phosphate + D-Fructose 6-phosphate  (cytoplasm)
   Genes: 762966.3.219_41.peg

3. Transketolase, EC 2.2.1.1
   D-Erythrose 4-phosphate + D-xylulose 5-phosphate(2-) ⇌ D-Fructose 6-phosphate + Glyceraldehyde 3-phosphate  (cytoplasm)
   Genes: 762966.3.621_42.peg

4. Transketolase, EC 2.2.1.1
   alpha-D-Ribose 5-phosphate + D-xylulose 5-phosphate(2-) ⇌ Glyceraldehyde 3-phosphate + Sedoheptulose 7-phosphate  (cytoplasm)
   Genes: 762966.3.621_42.peg

5. Phosphoribosylpyrophosphate Synthetase, EC 2.7.6.1
   ATP + alpha-D-Ribose 5-phosphate ⇌ AMP + H+ + 5-Phospho-alpha-D-ribose 1-diphosphate  (cytoplasm)
   Genes: g.3277.peg.1211

6. D-Ribulokinase, EC 2.7.1.47
   ATP + D-ribulose → ADP + H+ + D-ribulose 5-phosphate(2-)  (cytoplasm)
   Genes: g.3277.peg.1715

7. Ribulose 5-Phosphate 3-Epimerase, EC 5.1.3.1
   D-ribulose 5-phosphate(2-) ⇌ D-xylulose 5-phosphate(2-)  (cytoplasm)
   Genes: g.3277.peg.697 or g.3277.peg.1460

8. Ribose-5-Phosphate Isomerase, EC 5.3.1.6
   alpha-D-Ribose 5-phosphate ⇌ D-ribulose 5-phosphate(2-)  (cytoplasm)
   Genes: 762966.3.19_39.peg

9. Xylulokinase, EC 2.7.1.17
   ATP + D-xylulose → ADP + H+ + D-xylulose 5-phosphate(2-)  (cytoplasm)
   Genes: g.3277.peg.819

Genes: g.3277.peg.2534, g.3277.peg.1211, g.3277.peg.1715, g.3277.peg.697, g.3277.peg.1460, 762966.3.19_39.peg, 762966.3.219_41.peg, 762966.3.621_42.peg, g.3277.peg.819